One subsystem of KBase model GCF_000754265.1, a genome-scale metabolic model of Candidatus Palibaumannia cicadellinicola: 13 reactions and 11 genes.
The model file names no subsystems; reactions are grouped by the subsystem or pathway that their identifiers have in BiGG, VMH, KEGG or MetaCyc, so a group may be only a fragment of its pathway.

1. ATP:oxaloacetate carboxy-lyase (transphosphorylating;phosphoenolpyruvate-forming), EC 4.1.1.49
   ATP + Oxaloacetate <=> ADP + CO2 + Phosphoenolpyruvate  (cytosol)
   Genes: IM45_RS00070

2. ATP:pyruvate 2-O-phosphotransferase, EC 2.7.1.40
   ATP + Pyruvate <=> ADP + Phosphoenolpyruvate + H+  (cytosol)
   Genes: IM45_RS01760

3. 2-phospho-D-glycerate hydro-lyase (phosphoenolpyruvate-forming), EC 4.2.1.11
   2-Phospho-D-glycerate <=> H2O + Phosphoenolpyruvate  (cytosol)
   Genes: IM45_RS01270

4. D-Glyceraldehyde-3-phosphate:NAD+ oxidoreductase(phosphorylating), EC 1.2.1.12, 1.2.1.59
   NAD + Phosphate + Glyceraldehyde3-phosphate <=> NADH + H+ + 1,3-Bisphospho-D-glycerate  (cytosol)
   Genes: IM45_RS02460

5. ATP:3-phospho-D-glycerate 1-phosphotransferase, EC 2.7.2.3
   ATP + 3-Phosphoglycerate <=> ADP + 1,3-Bisphospho-D-glycerate  (cytosol)
   Genes: IM45_RS03555

6. D-glyceraldehyde-3-phosphate aldose-ketose-isomerase, EC 5.3.1.1
   Glyceraldehyde3-phosphate <=> Glycerone-phosphate  (cytosol)
   Genes: IM45_RS00935

7. acetyl-CoA:enzyme N6-(dihydrolipoyl)lysine S-acetyltransferase, EC 2.3.1.12
   Acetyl-CoA + Dihydrolipoamide <=> CoA + S-Acetyldihydrolipoamide  (cytosol)
   Genes: IM45_RS02815

8. 2-(alpha-Hydroxyethyl)thiamine diphosphate:lipoamide, EC 1.2.4.1
   Lipoamide + 2-Hydroxyethyl-ThPP <=> TPP + S-Acetyldihydrolipoamide  (cytosol)
   Genes: IM45_RS02820

9. pyruvate:thiamin diphosphate acetaldehydetransferase (decarboxylating), EC 1.2.4.1, 2.2.1.6, 4.1.1.1
   Pyruvate + TPP + H+ => CO2 + 2-Hydroxyethyl-ThPP  (cytosol)
   Genes: IM45_RS02820

10. 2-Phospho-D-glycerate 2,3-phosphomutase, EC 5.4.2.1, 5.4.2.11, 5.4.2.12
   2-Phospho-D-glycerate <=> 3-Phosphoglycerate  (cytosol)
   Genes: IM45_RS01430

11. alpha-D-Glucose 1-phosphate 1,6-phosphomutase, EC 5.4.2.2, 5.4.2.5
   Glucose-1-phosphate <=> D-glucose-6-phosphate  (cytosol)
   Genes: IM45_RS00530

12. alpha-D-Glucose 6-phosphate ketol-isomerase, EC 5.1.3.15, 5.3.1.9
   D-glucose-6-phosphate <=> beta-D-Glucose 6-phosphate  (cytosol)
   Genes: IM45_RS00055

13. beta-D-Glucose 6-phosphate ketol-isomerase, EC 5.3.1.9
   beta-D-Glucose 6-phosphate <=> D-fructose-6-phosphate  (cytosol)
   Genes: IM45_RS00055

Genes: IM45_RS00070, IM45_RS02820, IM45_RS01760, IM45_RS02460, IM45_RS00055, IM45_RS00935, IM45_RS02815, IM45_RS03555, IM45_RS01430, IM45_RS01270, IM45_RS00530

Subsystem: Glycolysis / Gluconeogenesis